Organism: Singulisphaera acidiphila DSM 18658. Proteins placed by automatic annotation (unreviewed entries).

Sub-pathway: L-homoserine from L-aspartate
Step 1 of 3: aspartate kinase (EC 2.7.2.4). Genes: Sinac_5942 (L0DMI1)
  L-aspartate + ATP = 4-phospho-L-aspartate + ADP [RHEA:23776]
Step 2 of 3: aspartate-semialdehyde dehydrogenase (EC 1.2.1.11). Genes: asd (Sinac_3064, L0DER8)
  L-aspartate 4-semialdehyde + phosphate + NADP(+) = 4-phospho-L-aspartate + NADPH + H(+) [RHEA:24284]
Step 3 of 3: homoserine dehydrogenase (EC 1.1.1.3). Genes: Sinac_5944 (L0DMK3)
  L-homoserine + NADP(+) = L-aspartate 4-semialdehyde + NADPH + H(+) [RHEA:15761]

Sub-pathway: L-methionine from L-homocysteine (MetE route)
Step 1 of 1: 5-methyltetrahydropteroyltriglutamate--homocysteine S-methyltransferase (EC 2.1.1.14). Genes: metE (Sinac_0899, L0D7C7)
  5-methyltetrahydropteroyltri-L-glutamate + L-homocysteine = tetrahydropteroyltri-L-glutamate + L-methionine [RHEA:21196]

Sub-pathway: L-methionine from L-homocysteine (MetH route)
Step 1 of 1: methionine synthase (EC 2.1.1.13). Genes: Sinac_2642 (L0DC42)
  (6S)-5-methyl-5,6,7,8-tetrahydrofolate + L-homocysteine = (6S)-5,6,7,8-tetrahydrofolate + L-methionine [RHEA:11172]

Pathway: L-methionine biosynthesis via de novo pathway (amino-acid biosynthesis) in Singulisphaera acidiphila DSM 18658.
